Gut microbiome atlas model msp_0246: Primary bile acid biosynthesis
Organism: Tyzzerella nexilis (metagenomic species pangenome msp_0246)
4 reactions.
The model file names no subsystems; reactions are grouped by the subsystem or pathway that their identifiers have in BiGG, VMH, KEGG or MetaCyc, so a group may be only a fragment of its pathway.

- H2O + Taurocholate <-> Taurine + Cholate in the cytosol. Taurocholate amidohydrolase (EC 3.5.1.24), no gene assigned.
- H2O + Taurochenodeoxycholate <-> Taurine + Chenodiol in the cytosol. chenodeoxycholoyltaurine amidohydrolase (EC 3.5.1.24, 3.5.1.74), no gene assigned.
- H2O + Glycochenodeoxycholate <-> Glycine + Chenodiol in the cytosol. Glycochenodeoxycholate amidohydrolase (EC 3.5.1.24), no gene assigned.
- H2O + Glycocholate <-> Glycine + Cholate in the cytosol. Glycocholate amidohydrolase (EC 3.5.1.24), no gene assigned.